# Cagra.1822s0022 targets

Organism: Capsella grandiflora
Source: PlantRegMap
Method: promoter scan with the factor's binding motif, no further support

Genes with the motif in their promoter (1199):
Cagra.10427s0022, Cagra.10510s0012, Cagra.0134s0005, Cagra.1952s0008, Cagra.0104s0027, Cagra.15018s0005, Cagra.0542s0031, Cagra.2240s0039, Cagra.11583s0002, Cagra.0897s0063, Cagra.0917s0022, Cagra.0629s0019, Cagra.0946s0001, Cagra.9017s0009, Cagra.0605s0096, Cagra.0216s0044, Cagra.1914s0010, Cagra.1626s0036, Cagra.0345s0008, Cagra.1961s0096, Cagra.0716s0022, Cagra.2007s0008, Cagra.4610s0005, Cagra.1310s0014, Cagra.5414s0049,
Cagra.2641s0004, Cagra.1390s0004, Cagra.0381s0006, Cagra.3527s0013, Cagra.1671s0112, Cagra.4936s0002, Cagra.1367s0001, Cagra.1220s0001, Cagra.1822s0074, Cagra.16662s0001, Cagra.1225s0066, Cagra.1772s0030, Cagra.22019s0001, Cagra.0084s0075, Cagra.2623s0004, Cagra.0363s0001, Cagra.0570s0018, Cagra.0751s0008, Cagra.3744s0012, Cagra.1561s0029, Cagra.1655s0023, Cagra.5862s0009, Cagra.0154s0019, Cagra.0338s0001, Cagra.2374s0055,
Cagra.0686s0026, Cagra.0327s0007, Cagra.4395s0030, Cagra.1626s0018, Cagra.0932s0005, Cagra.3267s0001, Cagra.12518s0001, Cagra.1361s0049, Cagra.2350s0081, Cagra.13365s0007, Cagra.2848s0068, Cagra.0239s0055, Cagra.4395s0224, Cagra.0860s0013, Cagra.1777s0034, Cagra.17341s0002, Cagra.0154s0005, Cagra.4247s0012, Cagra.3501s0096, Cagra.1857s0002, Cagra.0534s0028, Cagra.3364s0001, Cagra.1517s0023, Cagra.0404s0013, Cagra.0568s0146,
Cagra.12398s0003, Cagra.0157s0007, Cagra.2968s0009, Cagra.12328s0003, Cagra.17944s0001, Cagra.1850s0011, Cagra.6357s0003, Cagra.2951s0002, Cagra.4609s0003, Cagra.26484s0001, Cagra.1268s0018, Cagra.2937s0004, Cagra.10304s0007, Cagra.0799s0001, Cagra.23712s0001, Cagra.0196s0005, Cagra.0622s0003, Cagra.20132s0005, Cagra.2935s0010, Cagra.0255s0012, Cagra.4003s0036, Cagra.8111s0002, Cagra.0255s0017, Cagra.4326s0005, Cagra.0897s0050,
Cagra.2795s0001, Cagra.0851s0003, Cagra.0808s0016, Cagra.2969s0008, Cagra.1206s0002, Cagra.1968s0062, Cagra.2337s0009, Cagra.20852s0001, Cagra.0248s0016, Cagra.3744s0005, Cagra.0568s0069, Cagra.3366s0012, Cagra.1725s0074, Cagra.1365s0116, Cagra.8472s0002, Cagra.0114s0023, Cagra.1873s0012, Cagra.1398s0028, Cagra.0925s0050, Cagra.1508s0073, Cagra.5414s0028, Cagra.20595s0001, Cagra.1744s0010, Cagra.2849s0016, Cagra.0069s0006,
Cagra.0612s0010, Cagra.3782s0027, Cagra.6617s0008, Cagra.0003s0028, Cagra.0056s0007, Cagra.1671s0404, Cagra.2117s0026, Cagra.20583s0001, Cagra.0316s0081, Cagra.1671s0403, Cagra.0380s0030, Cagra.4290s0019, Cagra.7786s0007, Cagra.4395s0073, Cagra.15951s0001, Cagra.11546s0001, Cagra.0248s0059, Cagra.9380s0005, Cagra.5118s0027, Cagra.5017s0009, Cagra.1671s0045, Cagra.2453s0003, Cagra.0053s0026, Cagra.0897s0033, Cagra.7985s0001,
Cagra.0448s0010, Cagra.4093s0026, Cagra.4331s0005, Cagra.1655s0065, Cagra.18493s0001, Cagra.0690s0011, Cagra.1968s0066, Cagra.2261s0003, Cagra.2374s0049, Cagra.0239s0019, Cagra.2692s0019, Cagra.0531s0010, Cagra.0179s0032, Cagra.2179s0033, Cagra.3418s0008, Cagra.2240s0034, Cagra.0964s0006, Cagra.6254s0045, Cagra.0878s0004, Cagra.0596s0051, Cagra.3527s0021, Cagra.1194s0043, Cagra.0612s0082, Cagra.2179s0030, Cagra.3706s0009,
Cagra.0701s0019, Cagra.1671s0237, Cagra.4082s0030, Cagra.3706s0030, Cagra.0906s0028, Cagra.10452s0001, Cagra.1131s0027, Cagra.22463s0002, Cagra.6942s0033, Cagra.4003s0005, Cagra.0917s0071, Cagra.1466s0001, Cagra.2858s0007, Cagra.4205s0005, Cagra.17944s0004, Cagra.2098s0063, Cagra.5862s0017, Cagra.6400s0002, Cagra.6845s0026, Cagra.0133s0043, Cagra.0894s0010, Cagra.0239s0006, Cagra.1305s0019, Cagra.16435s0014, Cagra.0448s0011,
Cagra.25895s0002, Cagra.0239s0014, Cagra.2969s0009, Cagra.0573s0001, Cagra.1968s0130, Cagra.4395s0072, Cagra.0301s0075, Cagra.1912s0008, Cagra.3957s0012, Cagra.1961s0017, Cagra.0578s0077, Cagra.0007s0067, Cagra.0352s0021, Cagra.0450s0025, Cagra.9568s0008, Cagra.1535s0012, Cagra.14571s0005, Cagra.2636s0007, Cagra.0026s0055, Cagra.2848s0069, Cagra.2238s0001, Cagra.0578s0018, Cagra.0090s0014, Cagra.0244s0008, Cagra.2315s0003,
Cagra.0664s0049, Cagra.0716s0025, Cagra.23981s0002, Cagra.3392s0013, Cagra.4909s0050, Cagra.0450s0006, Cagra.0917s0004, Cagra.21612s0001, Cagra.0050s0122, Cagra.0301s0105, Cagra.1150s0015, Cagra.1714s0011, Cagra.12434s0001, Cagra.2236s0032, Cagra.3501s0046, Cagra.0664s0078, Cagra.3373s0043, Cagra.1626s0015, Cagra.3375s0003, Cagra.2636s0008, Cagra.2494s0011, Cagra.4395s0129, Cagra.16435s0015, Cagra.0167s0012, Cagra.0664s0022,
Cagra.21579s0001, Cagra.6748s0006, Cagra.2350s0020, Cagra.1744s0014, Cagra.23892s0001, Cagra.1850s0024, Cagra.2197s0005, Cagra.1742s0008, Cagra.1111s0023, Cagra.1226s0106, Cagra.0402s0022, Cagra.2506s0003, Cagra.3356s0005, Cagra.1085s0005, Cagra.13596s0005, Cagra.0909s0026, Cagra.2350s0106, Cagra.3631s0004, Cagra.0698s0019, Cagra.3356s0060, Cagra.1317s0063, Cagra.6456s0003, Cagra.0342s0033, Cagra.11433s0001, Cagra.1508s0098,
Cagra.0003s0018, Cagra.0434s0040, Cagra.0605s0072, Cagra.2623s0001, Cagra.1961s0088, Cagra.2991s0038, Cagra.5597s0001, Cagra.0239s0065, Cagra.15017s0005, Cagra.11546s0014, Cagra.6160s0028, Cagra.16662s0002, Cagra.2453s0002, Cagra.0003s0040, Cagra.0430s0011, Cagra.1036s0056, Cagra.2767s0003, Cagra.1725s0130, Cagra.0578s0074, Cagra.6652s0001, Cagra.0799s0002, Cagra.0551s0053, Cagra.1838s0027, Cagra.3501s0166, Cagra.5954s0001,
Cagra.3060s0003, Cagra.5118s0042, Cagra.0690s0030, Cagra.5641s0028, Cagra.29993s0001, Cagra.2350s0095, Cagra.6396s0001, Cagra.1194s0025, Cagra.4915s0001, Cagra.0049s0001, Cagra.15967s0001, Cagra.2097s0026, Cagra.12428s0010, Cagra.2849s0001, Cagra.20132s0006, Cagra.0050s0026, Cagra.3807s0061, Cagra.0745s0001, Cagra.6013s0001, Cagra.3802s0009, Cagra.12206s0001, Cagra.1968s0137, Cagra.1968s0086, Cagra.7865s0004, Cagra.3181s0019,
Cagra.1629s0022, Cagra.2198s0001, Cagra.0690s0014, Cagra.0053s0004, Cagra.8372s0011, Cagra.1670s0012, Cagra.3356s0015, Cagra.26960s0001, Cagra.27189s0001, Cagra.17308s0005, Cagra.0716s0042, Cagra.7309s0002, Cagra.9801s0009, Cagra.2381s0018, Cagra.4273s0003, Cagra.2567s0002, Cagra.1642s0064, Cagra.8284s0003, Cagra.1365s0111, Cagra.1968s0140, Cagra.0799s0067, Cagra.10726s0016, Cagra.0917s0065, Cagra.0133s0068, Cagra.1390s0035,
Cagra.17450s0001, Cagra.8372s0020, Cagra.2238s0068, Cagra.1735s0008, Cagra.1671s0194, Cagra.0239s0015, Cagra.29644s0001, Cagra.2281s0017, Cagra.0096s0046, Cagra.7592s0001, Cagra.2230s0003, Cagra.9566s0005, Cagra.1961s0001, Cagra.1383s0009, Cagra.18780s0001, Cagra.4415s0001, Cagra.4727s0001, Cagra.2637s0016, Cagra.0946s0008, Cagra.20753s0001, Cagra.0824s0103, Cagra.2117s0033, Cagra.1085s0078, Cagra.1504s0053, Cagra.17208s0001,
Cagra.0090s0015, Cagra.0891s0080, Cagra.2235s0017, Cagra.0430s0036, Cagra.6420s0004, Cagra.0824s0062, Cagra.2564s0024, Cagra.2848s0067, Cagra.1696s0030, Cagra.2776s0016, Cagra.0255s0032, Cagra.0154s0021, Cagra.0380s0013, Cagra.7750s0001, Cagra.0568s0070, Cagra.4395s0076, Cagra.0495s0002, Cagra.0120s0002, Cagra.1912s0003, Cagra.2519s0015, Cagra.2179s0053, Cagra.1317s0036, Cagra.2179s0044, Cagra.0239s0032, Cagra.1582s0012,
Cagra.2961s0027, Cagra.2489s0006, Cagra.3217s0004, Cagra.9801s0005, Cagra.2519s0025, Cagra.1772s0017, Cagra.20715s0001, Cagra.5458s0003, Cagra.3325s0008, Cagra.1838s0028, Cagra.4239s0002, Cagra.12398s0009, Cagra.0605s0069, Cagra.18243s0001, Cagra.3181s0015, Cagra.5118s0037, Cagra.0566s0016, Cagra.8407s0001, Cagra.1822s0073, Cagra.0484s0001, Cagra.0558s0005, Cagra.0568s0103, Cagra.0154s0033, Cagra.0248s0021, Cagra.3359s0008,
Cagra.4031s0040, Cagra.20534s0001, Cagra.5641s0029, Cagra.5954s0010, Cagra.1508s0025, Cagra.1671s0106, Cagra.4734s0004, Cagra.1225s0078, Cagra.4701s0009, Cagra.1194s0001, Cagra.7053s0023, Cagra.0244s0009, Cagra.1777s0035, Cagra.1725s0040, Cagra.6925s0001, Cagra.1508s0157, Cagra.1383s0069, Cagra.1226s0062, Cagra.5346s0002, Cagra.3744s0004, Cagra.0444s0001, Cagra.2961s0014, Cagra.1587s0001, Cagra.2519s0033, Cagra.5458s0001,
Cagra.14002s0008, Cagra.10347s0001, Cagra.4701s0008, Cagra.6943s0022, Cagra.13170s0008, Cagra.2494s0009, Cagra.0993s0037, Cagra.6617s0004, Cagra.1718s0018, Cagra.0568s0183, Cagra.1365s0110, Cagra.2107s0001, Cagra.1305s0032, Cagra.13574s0001, Cagra.2238s0035, Cagra.0268s0017, Cagra.0716s0036, Cagra.0268s0015, Cagra.8874s0005, Cagra.0157s0013, Cagra.0824s0085, Cagra.4909s0046, Cagra.3373s0051, Cagra.25917s0001, Cagra.2350s0094,
Cagra.4456s0001, Cagra.0352s0034, Cagra.3346s0002, Cagra.1232s0006, Cagra.0004s0008, Cagra.2238s0011, Cagra.0716s0046, Cagra.1269s0002, Cagra.3434s0005, Cagra.1961s0093, Cagra.5518s0001, Cagra.0301s0024, Cagra.7974s0013, Cagra.0549s0003, Cagra.1952s0018, Cagra.0824s0086, Cagra.21096s0001, Cagra.3166s0010, Cagra.28253s0001, Cagra.8005s0002, Cagra.0483s0030, Cagra.1504s0052, Cagra.2235s0019, Cagra.1508s0019, Cagra.2175s0032,
Cagra.2117s0030, Cagra.18565s0001, Cagra.1365s0020, Cagra.4273s0002, Cagra.1671s0402, Cagra.0578s0007, Cagra.2418s0022, Cagra.2692s0023, Cagra.0218s0008, Cagra.1511s0001, Cagra.1225s0111, Cagra.2117s0038, Cagra.3373s0062, Cagra.0876s0038, Cagra.4326s0003, Cagra.4395s0095, Cagra.10427s0039, Cagra.1036s0004, Cagra.4894s0025, Cagra.22929s0002, Cagra.0922s0002, Cagra.1968s0045, Cagra.6624s0019, Cagra.2494s0016, Cagra.9490s0006,
Cagra.19778s0002, Cagra.20532s0001, Cagra.1365s0004, Cagra.1399s0003, Cagra.1757s0009, Cagra.0764s0006, Cagra.1961s0058, Cagra.0824s0060, Cagra.2673s0001, Cagra.0179s0015, Cagra.7623s0005, Cagra.0007s0064, Cagra.8854s0001, Cagra.0380s0064, Cagra.1372s0033, Cagra.1822s0011, Cagra.4894s0026, Cagra.0334s0017, Cagra.0495s0040, Cagra.0569s0034, Cagra.0202s0066, Cagra.0277s0020, Cagra.6943s0023, Cagra.0664s0009, Cagra.0897s0052,
Cagra.13780s0001, Cagra.0450s0018, Cagra.1670s0007, Cagra.2233s0002, Cagra.2468s0007, Cagra.7974s0012, Cagra.5253s0002, Cagra.16111s0009, Cagra.1225s0099, Cagra.4396s0054, Cagra.4290s0011, Cagra.2021s0006, Cagra.13847s0002, Cagra.2882s0005, Cagra.1972s0003, Cagra.2350s0031, Cagra.16111s0007, Cagra.3418s0014, Cagra.0726s0001, Cagra.6206s0001, Cagra.0914s0017, Cagra.0906s0017, Cagra.1561s0030, Cagra.0578s0065, Cagra.1951s0001,
Cagra.4395s0031, Cagra.1415s0009, Cagra.3631s0003, Cagra.27278s0001, Cagra.22929s0001, Cagra.1194s0063, Cagra.24523s0002, Cagra.1390s0020, Cagra.3285s0001, Cagra.4395s0210, Cagra.1225s0077, Cagra.0925s0017, Cagra.2238s0003, Cagra.4395s0102, Cagra.2107s0003, Cagra.2925s0033, Cagra.0701s0030, Cagra.2248s0025, Cagra.0993s0042, Cagra.3181s0007, Cagra.1981s0041, Cagra.2836s0001, Cagra.2235s0034, Cagra.8477s0009, Cagra.0248s0099,
Cagra.0834s0050, Cagra.1511s0010, Cagra.1365s0034, Cagra.1655s0063, Cagra.1136s0016, Cagra.0906s0026, Cagra.1968s0127, Cagra.27187s0001, Cagra.26559s0001, Cagra.0799s0052, Cagra.0381s0013, Cagra.0255s0037, Cagra.6400s0007, Cagra.3954s0024, Cagra.14923s0001, Cagra.21582s0001, Cagra.0068s0013, Cagra.2129s0014, Cagra.24836s0001, Cagra.2235s0036, Cagra.5527s0002, Cagra.0917s0029, Cagra.1085s0083, Cagra.0434s0051, Cagra.4622s0009,
Cagra.4396s0063, Cagra.0952s0009, Cagra.1508s0016, Cagra.1562s0031, Cagra.15036s0042, Cagra.2455s0001, Cagra.1317s0085, Cagra.0926s0090, Cagra.1968s0011, Cagra.2238s0067, Cagra.1225s0063, Cagra.0239s0047, Cagra.0824s0102, Cagra.0824s0053, Cagra.1917s0011, Cagra.1062s0013, Cagra.0007s0079, Cagra.5118s0036, Cagra.0027s0008, Cagra.3678s0002, Cagra.5497s0023, Cagra.30350s0001, Cagra.14341s0002, Cagra.0239s0020, Cagra.0618s0007,
Cagra.1177s0001, Cagra.1131s0003, Cagra.1194s0024, Cagra.0301s0094, Cagra.3527s0003, Cagra.13768s0015, Cagra.3373s0042, Cagra.1410s0002, Cagra.4714s0002, Cagra.2420s0009, Cagra.10922s0001, Cagra.0932s0004, Cagra.0578s0027, Cagra.1195s0020, Cagra.1671s0384, Cagra.2954s0003, Cagra.1194s0018, Cagra.1533s0003, Cagra.2179s0013, Cagra.7094s0015, Cagra.25738s0001, Cagra.4082s0007, Cagra.19634s0001, Cagra.0891s0043, Cagra.0926s0065,
Cagra.4395s0029, Cagra.0154s0011, Cagra.0834s0053, Cagra.10427s0013, Cagra.9616s0005, Cagra.0618s0006, Cagra.18069s0001, Cagra.0080s0002, Cagra.1361s0042, Cagra.1443s0018, Cagra.0993s0009, Cagra.1725s0075, Cagra.0007s0009, Cagra.8444s0001, Cagra.1696s0043, Cagra.1952s0026, Cagra.5588s0017, Cagra.1582s0014, Cagra.13897s0001, Cagra.0993s0028, Cagra.1658s0009, Cagra.0062s0043, Cagra.1361s0066, Cagra.4235s0006, Cagra.1194s0029,
Cagra.0824s0129, Cagra.4586s0002, Cagra.0534s0024, Cagra.12401s0001, Cagra.7526s0027, Cagra.2374s0067, Cagra.25489s0010, Cagra.2516s0028, Cagra.1912s0007, Cagra.5017s0006, Cagra.2675s0006, Cagra.0888s0015, Cagra.2238s0075, Cagra.0096s0007, Cagra.1517s0002, Cagra.0255s0024, Cagra.1735s0006, Cagra.1626s0016, Cagra.0154s0037, Cagra.13766s0001, Cagra.0389s0012, Cagra.0450s0005, Cagra.21329s0001, Cagra.2519s0032, Cagra.5070s0010,
Cagra.6594s0020, Cagra.0495s0030, Cagra.3427s0004, Cagra.9128s0005, Cagra.7937s0002, Cagra.1626s0027, Cagra.5646s0001, Cagra.1317s0027, Cagra.2240s0044, Cagra.5959s0003, Cagra.3501s0167, Cagra.1508s0030, Cagra.3134s0001, Cagra.2314s0007, Cagra.1033s0001, Cagra.1912s0011, Cagra.5414s0017, Cagra.13153s0001, Cagra.2281s0021, Cagra.0569s0001, Cagra.13025s0002, Cagra.0844s0003, Cagra.0605s0095, Cagra.5627s0001, Cagra.1636s0007,
Cagra.3631s0018, Cagra.1968s0143, Cagra.0090s0010, Cagra.9217s0020, Cagra.2925s0005, Cagra.1365s0033, Cagra.0050s0124, Cagra.1004s0008, Cagra.2968s0010, Cagra.7717s0005, Cagra.3392s0016, Cagra.6254s0046, Cagra.1110s0004, Cagra.0316s0018, Cagra.0542s0011, Cagra.12328s0001, Cagra.0255s0006, Cagra.4243s0021, Cagra.3631s0013, Cagra.18121s0005, Cagra.2991s0020, Cagra.0084s0083, Cagra.0834s0054, Cagra.0753s0038, Cagra.1504s0055,
Cagra.3696s0012, Cagra.19062s0002, Cagra.1508s0018, Cagra.8085s0004, Cagra.28934s0001, Cagra.0104s0019, Cagra.1013s0026, Cagra.1443s0020, Cagra.2240s0038, Cagra.0084s0076, Cagra.2179s0052, Cagra.5414s0016, Cagra.0448s0005, Cagra.1619s0001, Cagra.0255s0013, Cagra.2542s0007, Cagra.4093s0029, Cagra.16484s0001, Cagra.1317s0057, Cagra.1637s0012, Cagra.3756s0012, Cagra.3264s0007, Cagra.3501s0111, Cagra.1209s0005, Cagra.12043s0001,
Cagra.0259s0003, Cagra.11928s0002, Cagra.1508s0086, Cagra.7865s0015, Cagra.1390s0019, Cagra.1945s0004, Cagra.8658s0002, Cagra.1681s0044, Cagra.0542s0050, Cagra.2240s0015, Cagra.2438s0032, Cagra.0701s0031, Cagra.3834s0004, Cagra.1194s0049, Cagra.1365s0126, Cagra.8839s0002, Cagra.5224s0001, Cagra.0026s0053, Cagra.2418s0029, Cagra.7712s0001, Cagra.4808s0001, Cagra.2493s0001, Cagra.4395s0060, Cagra.0824s0063, Cagra.1125s0012,
Cagra.0456s0004, Cagra.15853s0001, Cagra.0179s0005, Cagra.8164s0010, Cagra.2519s0043, Cagra.1744s0009, Cagra.2495s0025, Cagra.0301s0093, Cagra.11315s0003, Cagra.1111s0004, Cagra.1742s0030, Cagra.5333s0001, Cagra.4845s0006, Cagra.0736s0022, Cagra.2849s0005, Cagra.5163s0005, Cagra.0316s0003, Cagra.1372s0005, Cagra.1968s0113, Cagra.2306s0033, Cagra.2197s0043, Cagra.3652s0002, Cagra.6133s0011, Cagra.3132s0027, Cagra.2381s0019,
Cagra.17783s0001, Cagra.1742s0021, Cagra.1917s0010, Cagra.0906s0009, Cagra.1268s0005, Cagra.0268s0019, Cagra.10266s0001, Cagra.30013s0001, Cagra.5249s0004, Cagra.3807s0004, Cagra.1671s0003, Cagra.0316s0063, Cagra.2494s0012, Cagra.4082s0011, Cagra.8024s0009, Cagra.0062s0010, Cagra.0402s0083, Cagra.0345s0004, Cagra.1062s0053, Cagra.4006s0038, Cagra.0277s0029, Cagra.4190s0011, Cagra.0005s0007, Cagra.0909s0007, Cagra.1225s0051,
Cagra.0917s0064, Cagra.20454s0001, Cagra.1216s0007, Cagra.0664s0070, Cagra.3467s0012, Cagra.4082s0032, Cagra.0407s0009, Cagra.1209s0013, Cagra.0026s0049, Cagra.0483s0071, Cagra.0698s0021, Cagra.19320s0001, Cagra.4137s0006, Cagra.7094s0011, Cagra.0796s0003, Cagra.3371s0001, Cagra.0612s0021, Cagra.4235s0002, Cagra.9490s0003, Cagra.23026s0001, Cagra.12696s0003, Cagra.2625s0002, Cagra.0483s0081, Cagra.2519s0004, Cagra.11305s0002,
Cagra.1655s0046, Cagra.0430s0003, Cagra.5497s0009, Cagra.1080s0004, Cagra.7167s0006, Cagra.5303s0001, Cagra.8407s0002, Cagra.2564s0022, Cagra.5647s0049, Cagra.0964s0004, Cagra.0050s0125, Cagra.3501s0051, Cagra.0897s0019, Cagra.1424s0001, Cagra.0897s0018, Cagra.3782s0015, Cagra.23063s0003, Cagra.10726s0017, Cagra.0925s0026, Cagra.4395s0135, Cagra.3132s0016, Cagra.1671s0005, Cagra.4909s0034, Cagra.3366s0013, Cagra.24647s0001,
Cagra.3954s0005, Cagra.0096s0056, Cagra.2175s0019, Cagra.2675s0001, Cagra.1378s0004, Cagra.0568s0095, Cagra.30490s0001, Cagra.0062s0028, Cagra.1211s0014, Cagra.11220s0001, Cagra.3545s0004, Cagra.11075s0001, Cagra.0932s0003, Cagra.3388s0006, Cagra.0799s0031, Cagra.0026s0003, Cagra.2306s0025, Cagra.0410s0004, Cagra.1890s0002, Cagra.1822s0041, Cagra.0228s0002, Cagra.0316s0023, Cagra.12501s0002, Cagra.15150s0004, Cagra.0013s0004,
Cagra.2231s0022, Cagra.2238s0027, Cagra.6372s0011, Cagra.16111s0006, Cagra.1822s0022, Cagra.0301s0002, Cagra.1917s0013, Cagra.6152s0001, Cagra.2097s0018, Cagra.0050s0084, Cagra.0026s0017, Cagra.1619s0002, Cagra.3467s0009, Cagra.1305s0033, Cagra.2428s0005, Cagra.0483s0077, Cagra.28728s0001, Cagra.4395s0190, Cagra.1961s0031, Cagra.0084s0030, Cagra.2374s0064, Cagra.0946s0007, Cagra.3519s0008, Cagra.6152s0002, Cagra.12398s0002,
Cagra.6612s0002, Cagra.0255s0031, Cagra.2495s0001, Cagra.0147s0029, Cagra.5647s0016, Cagra.2564s0011, Cagra.0117s0006, Cagra.5118s0031, Cagra.2369s0001, Cagra.28542s0001, Cagra.0301s0078, Cagra.19572s0004, Cagra.2848s0052, Cagra.0402s0050, Cagra.4701s0012, Cagra.1826s0001, Cagra.0248s0013, Cagra.0001s0014, Cagra.0110s0010, Cagra.13237s0001, Cagra.0712s0017, Cagra.4396s0060, Cagra.12914s0001, Cagra.1148s0021, Cagra.0342s0058,
Cagra.14303s0002, Cagra.19572s0003, Cagra.0410s0014, Cagra.0228s0015, Cagra.3181s0014, Cagra.4395s0170, Cagra.2098s0022, Cagra.1822s0044, Cagra.3782s0019, Cagra.1968s0129, Cagra.0248s0098, Cagra.0096s0077, Cagra.0026s0050, Cagra.4395s0225, Cagra.10304s0006, Cagra.2098s0046, Cagra.3517s0036, Cagra.0248s0086, Cagra.3166s0023, Cagra.4497s0012, Cagra.1914s0008, Cagra.5641s0030, Cagra.0342s0009, Cagra.0897s0007, Cagra.4082s0018,
Cagra.3373s0022, Cagra.2848s0051, Cagra.1194s0027, Cagra.1261s0019, Cagra.0664s0059, Cagra.7423s0001, Cagra.1360s0002, Cagra.13768s0010, Cagra.2374s0047, Cagra.12114s0001, Cagra.0534s0035, Cagra.0628s0005, Cagra.7712s0002, Cagra.2611s0002, Cagra.3630s0001, Cagra.0964s0005, Cagra.1968s0030, Cagra.0026s0032, Cagra.6677s0011, Cagra.2849s0017, Cagra.0925s0051, Cagra.3308s0001, Cagra.0430s0018, Cagra.21181s0002, Cagra.15036s0034,
Cagra.2374s0020, Cagra.0537s0009, Cagra.0334s0022, Cagra.13359s0001, Cagra.1508s0171, Cagra.3373s0016, Cagra.4290s0015, Cagra.3924s0019, Cagra.4235s0007, Cagra.1536s0011, Cagra.0187s0001, Cagra.1629s0072, Cagra.1361s0040, Cagra.0179s0014, Cagra.0993s0099, Cagra.4734s0005, Cagra.1261s0007, Cagra.1194s0040, Cagra.5950s0006, Cagra.3899s0001, Cagra.2622s0024, Cagra.14571s0010, Cagra.0050s0049, Cagra.3366s0006, Cagra.6011s0024,
Cagra.2179s0024, Cagra.1986s0006, Cagra.3954s0006, Cagra.0946s0023, Cagra.10290s0001, Cagra.1261s0013, Cagra.8372s0012, Cagra.0255s0039, Cagra.1262s0023, Cagra.0434s0050, Cagra.2383s0009, Cagra.0154s0003, Cagra.0897s0020, Cagra.0716s0041, Cagra.4111s0003, Cagra.4006s0026, Cagra.2098s0015, Cagra.3427s0006, Cagra.8649s0003, Cagra.10726s0002, Cagra.2098s0014, Cagra.2925s0015, Cagra.3166s0035, Cagra.0799s0035, Cagra.2350s0076,
Cagra.4395s0157, Cagra.12609s0004, Cagra.1365s0109, Cagra.1225s0080, Cagra.2961s0009, Cagra.7623s0002, Cagra.9785s0005, Cagra.0716s0011, Cagra.2007s0006, Cagra.1655s0047, Cagra.0534s0044, Cagra.2175s0002, Cagra.3166s0011, Cagra.0026s0037, Cagra.0301s0040, Cagra.2350s0089, Cagra.0248s0102, Cagra.3517s0035, Cagra.0301s0112, Cagra.0712s0040, Cagra.0551s0028, Cagra.7035s0001, Cagra.4006s0014, Cagra.14988s0001, Cagra.15150s0003,
Cagra.14132s0001, Cagra.1725s0133, Cagra.0173s0006, Cagra.25238s0001, Cagra.3782s0034, Cagra.0568s0013, Cagra.0084s0089, Cagra.0891s0049, Cagra.0114s0067, Cagra.1364s0008, Cagra.5055s0001, Cagra.1508s0074, Cagra.17308s0002, Cagra.7623s0004, Cagra.2460s0042, Cagra.12963s0002, Cagra.2784s0004, Cagra.0769s0001, Cagra.17151s0001, Cagra.5198s0004, Cagra.1131s0002, Cagra.0154s0013, Cagra.0736s0037, Cagra.14421s0001, Cagra.12398s0006,
Cagra.2117s0059, Cagra.2108s0001, Cagra.1310s0015, Cagra.2236s0038, Cagra.0483s0027, Cagra.1838s0029, Cagra.0450s0021, Cagra.2641s0016, Cagra.2925s0045, Cagra.1264s0013, Cagra.1629s0068, Cagra.3374s0004, Cagra.3392s0021, Cagra.2969s0007, Cagra.2925s0046, Cagra.1626s0004, Cagra.0568s0159, Cagra.0922s0008, Cagra.3395s0006, Cagra.0342s0030, Cagra.4395s0153, Cagra.3501s0014, Cagra.0316s0049, Cagra.1671s0009, Cagra.0690s0029,
Cagra.1398s0040, Cagra.1671s0151, Cagra.0834s0019, Cagra.27441s0001, Cagra.0690s0018, Cagra.5497s0005, Cagra.7352s0007, Cagra.28793s0001, Cagra.4939s0001, Cagra.1189s0041, Cagra.2129s0007, Cagra.0824s0121, Cagra.2117s0057, Cagra.0026s0006, Cagra.4395s0096, Cagra.1655s0044, Cagra.0268s0018, Cagra.2248s0026, Cagra.0805s0010, Cagra.9781s0002, Cagra.2374s0015, Cagra.0769s0023, Cagra.3271s0008, Cagra.15036s0019
